# Parkinson disease - Pteropus vampyrus (large flying fox)
KEGG pathway pvp05012
Organism: Pteropus vampyrus (large flying fox) (Eukaryotes > Animals > Mammals > Chiroptera)
Genes are placed on KEGG's reference pathway by orthology. The organism may not use every step.
Class: Human Diseases > Neurodegenerative disease

## Interactions and regulation (reference wiring, genes placed by orthology)
UBA1/UBA7 binds UBA52 group (UBA52, RPS27A, UBB, 105291229 [RP-L40e], 105305337 [RP-L40e]).
PRKN has lost its interaction with UBE2L3/UBE2L6, the complex of PSMA6 group (PSMA6, PSMA2, PSMA4, PSMA8, PSMA5, PSMA1, PSMA3, PSMB6, PSMB7, PSMB3, PSMB2, PSMB5, PSMB1, PSMB4, 105307466 [PSMA7]) + PSMC2 group (PSMC2, PSMC1, PSMC4, PSMC6, PSMC3, PSMC5, PSMD2, PSMD1, PSMD3, PSMD9, PSMD12, PSMD11, PSMD6, PSMD7, PSMD13, PSMD4, PSMD14, PSMD8, ADRM1, SEM1), SNCA, GPR37, SEPTIN5 and SNCAIP.
UBE2L3/UBE2L6 binds UBA52 group.
UBA52 group binds UBA52 group.
SNCA inhibits the complex of PSMA6 group + PSMC2 group.
SNCA inhibits HSPA5.
HSPA5 inhibits ATF6, ERN1 and EIF2AK3.
ATF6 induces expression of DDIT3.
EIF2AK3 activates EIF2S1.
EIF2S1 activates ATF4.
ATF4 induces expression of DDIT3.
ERN1 activates XBP1.
Adenosine activates ADORA2A.
ADORA2A activates GNAL/105296083 [GNAS].
GNAL/105296083 [GNAS] activates ADCY5.
ADCY5 activates 3',5'-Cyclic AMP.
3',5'-Cyclic AMP activates PRKACB/PRKACA.
Calcium cation activates CALM1 group (CALM1, CALM2, CALM3, CALML6, CALML4, 105299180 [CALM]).
CALM1 group activates CAMK2G group (CAMK2G, CAMK2A, CAMK2D, CAMK2B).
CAMK2G group activates MAPT by phosphorylation.
PRKN activates PLCG1.
PLCG1 activates D-myo-Inositol 1,4,5-trisphosphate and Diacylglycerol.
D-myo-Inositol 1,4,5-trisphosphate activates ITPR1/ITPR2/ITPR3.
ITPR1/ITPR2/ITPR3 activates Calcium cation.
PRKN has lost its interaction with MAOA/MAOB.
SNCA has lost its interaction with TH.
Dopamine has lost its interaction with DRD2 and DRD1.
DRD2 has lost its interaction with GNAI2/GNAI1/GNAI3.
GNAI2/GNAI1/GNAI3 has lost its interaction with ADCY5.
DRD1 has lost its interaction with GNAL/105296083 [GNAS].
GNAL/105296083 [GNAS] has lost its interaction with ADCY5.
ADCY5 has lost its interaction with 3',5'-Cyclic AMP.
3',5'-Cyclic AMP has lost its interaction with PRKACB/PRKACA.
SNCA inhibits SLC18A2/SLC18A1.
Rotenone inhibits NDUFV1 group (NDUFV1, NDUFV2, NDUFV3, NDUFA1, NDUFA2, NDUFA3, COXFA4, COXFA4L2, NDUFA5, NDUFA6, NDUFA7, NDUFA8, NDUFA9, NDUFA10, NDUFAB1, NDUFA11, NDUFA12, NDUFA13, NDUFB1, NDUFB2, NDUFB3, NDUFB4, NDUFB5, NDUFB6, NDUFB7, NDUFB8, NDUFB9, NDUFB10, NDUFB11, NDUFS1, NDUFS2, NDUFS3, NDUFS4, NDUFS5, NDUFS6, NDUFS7, NDUFS8, 111742157 [NDUFV3], 105311066 [NDUFA10], 111734519 [NDUFS6], 105297603 [NDUFC2]).
Manganese inhibits SDHA group (SDHA, SDHB, SDHC, SDHD).
1-Methyl-4-phenylpyridinium inhibits NDUFV1 group.
PINK1 inhibits NDUFV1 group.
SNCA inhibits NDUFV1 group.
Calcium cation activates VDAC1 group (VDAC1, SLC25A31, SLC25A4, SLC25A5, PPIF, VDAC2, VDAC3, 105295516 [SLC25A4S], 105308002 [SLC25A4S]).
VDAC1 group activates 105293163 [CYC].
105293163 [CYC] activates CASP9.
CASP9 activates CASP3.
TRAP1 inhibits 105293163 [CYC].
PINK1 has lost its interaction with HTRA2.
HTRA2 inhibits 105293163 [CYC].
APAF1 activates CASP9.
Maneb inhibits 105301194 [UQCRFS1] group (105301194 [UQCRFS1], 105301970 [CYC1], 105302414 [QCR1], 105306053 [QCR2], 105297147 [QCR6], 105300597 [QCR7], 105311019 [QCR8], 105300922 [QCR9], 105302219 [QCR10]).
PINK1 has lost its interaction with PRKN.
PRKN has lost its interaction with MFN1/MFN2.
PARK7 has lost its interaction with BCL2L1.
BCL2L1 has lost its interaction with BAX.
BAX activates 105293163 [CYC].
PRKN has lost its interaction with BAX.
SNCA inhibits KIF5C group (KIF5C, KIF5B, KLC4, KLC3, KLC2, KLC1).
TUBA8 group (TUBA8, TUBA1B, 105291036 [TUBA], 105291037 [TUBA], 105297537 [TUBA], 105297584 [TUBA]) binds TUBB1 group (TUBB1, TUBB4B, TUBB4A, TUBB3, TUBB6, TUBB, 105296776 [TUBB], 105310590 [TUBB]).
Reactive oxygen species inhibits KEAP1 and TXN2/105295320 [TXN].
TXN2/105295320 [TXN] inhibits the complex of DAXX + MAP3K5.
The complex of DAXX + MAP3K5 activates MAPK8/MAPK10/MAPK9.
KEAP1 inhibits NFE2L2.
NFE2L2 induces expression of TXN2/105295320 [TXN].
DAXX has lost its interaction with PARK7 and TP53.
PARK7 has lost its interaction with the complex of DAXX + MAP3K5, NFE2L2 and TP53.
TP53 induces expression of DUSP1.

## Genes
SDHA (105301309): succinate dehydrogenase [ubiquinone] flavoprotein subunit, mitochondrial [K00234; EC 1.3.5.1]
SDHB (105294330): succinate dehydrogenase [ubiquinone] iron-sulfur subunit, mitochondrial [K00235; EC 1.3.5.1]
SDHC (105303403): succinate dehydrogenase cytochrome b560 subunit, mitochondrial [K00236]
SDHD (105295633): succinate dehydrogenase [ubiquinone] cytochrome b small subunit, mitochondrial isoform X1 [K00237]
MAOA (105305432): amine oxidase [flavin-containing] A [K00274; EC 1.4.3.4]
MAOB (105305433): amine oxidase [flavin-containing] B [K00274; EC 1.4.3.4]
105301194: cytochrome b-c1 complex subunit Rieske, mitochondrial [K00411; EC 7.1.1.8]
105301970: ubiquinol-cytochrome c reductase cytochrome c1 subunit [K00413]
105302414: ubiquinol-cytochrome c reductase core subunit 1 [K00414]
105306053: ubiquinol-cytochrome c reductase core subunit 2 [K00415]
105297147: ubiquinol-cytochrome c reductase subunit 6 [K00416]
105300597: ubiquinol-cytochrome c reductase subunit 7 [K00417]
105311019: ubiquinol-cytochrome c reductase subunit 8 [K00418]
105300922: ubiquinol-cytochrome c reductase subunit 9 [K00419]
105302219: ubiquinol-cytochrome c reductase subunit 10 [K00420]
TH (105299526): tyrosine 3-monooxygenase [K00501; EC 1.14.16.2]
PLCG1 (105296521): 1-phosphatidylinositol 4,5-bisphosphate phosphodiesterase gamma-1 [K01116; EC 3.1.4.11]
APAF1 (105288270): apoptotic protease-activating factor 1 [K02084]
ATP5PB (105296904): ATP synthase F(0) complex subunit B1, mitochondrial [K02127]
ATP5MC3 (105290188): ATP synthase F(0) complex subunit C3, mitochondrial [K02128]
ATP5MC2 (105302646): ATP synthase F(0) complex subunit C2, mitochondrial [K02128]
ATP5MC1 (105307242): ATP synthase F(0) complex subunit C1, mitochondrial [K02128]
ATP5PF (105290810): ATP synthase-coupling factor 6, mitochondrial [K02131]
ATP5F1A (105292810): ATP synthase subunit alpha, mitochondrial [K02132]
ATP5F1B (105302566): ATP synthase subunit beta, mitochondrial [K02133; EC 7.1.2.2]
ATP5F1E (105296096): ATP synthase subunit epsilon, mitochondrial [K02135]
ATP5F1C (105291714): ATP synthase subunit gamma, mitochondrial [K02136]
ATP5PO (105295843): ATP synthase subunit O, mitochondrial [K02137]
ATP5PD (105293340): ATP synthase subunit d, mitochondrial [K02138]
BAX (105301762): apoptosis regulator BAX isoform X1 [K02159]
CALM1 (105290127): calmodulin-1 [K02183]
CALM2 (105292913): calmodulin-2 isoform X1 [K02183]
CALM3 (105297322): calmodulin-3 [K02183]
105299180: calmodulin [K02183]
CALML6 (105303606): calmodulin-like protein 6 [K02183]
CALML4 (105309689): LOW QUALITY PROTEIN: calmodulin-like protein 4 [K02183]
CASP3 (105294710): caspase-3 [K02187; EC 3.4.22.56]
105298839: cytochrome c oxidase subunit 4 [K02263]
105305502: cytochrome c oxidase subunit 4 [K02263]
105306845: cytochrome c oxidase subunit 5a [K02264]
105306783: cytochrome c oxidase subunit 5b [K02265]
105289274: cytochrome c oxidase subunit 6a [K02266]
105304499: cytochrome c oxidase subunit 6a [K02266]
105304910: cytochrome c oxidase subunit 6b [K02267]
105306643: cytochrome c oxidase subunit 6b [K02267]
105302898: cytochrome c oxidase subunit 6c [K02268]
COX7A2L (105292938): cytochrome c oxidase subunit 7a [K02270]
105307875: cytochrome c oxidase subunit 7a [K02270]
105307890: cytochrome c oxidase subunit 7a [K02270]
105293916: cytochrome c oxidase subunit 7b [K02271]
105294928: cytochrome c oxidase subunit 7b [K02271]
105308883: cytochrome c oxidase subunit 7b [K02271]
105303918: cytochrome c oxidase subunit 7c [K02272]
105297836: cytochrome c oxidase subunit 8 [K02273]
DAXX (105300991): death domain-associated protein 6 [K02308]
PSMA1 (105301482): proteasome subunit alpha type-1 [K02725; EC 3.4.25.1]
PSMA2 (105303219): proteasome subunit alpha type-2 isoform X1 [K02726; EC 3.4.25.1]
PSMA3 (105308921): proteasome subunit alpha type-3 [K02727; EC 3.4.25.1]
PSMA4 (105307329): proteasome subunit alpha type-4 [K02728; EC 3.4.25.1]
PSMA5 (105297267): proteasome subunit alpha type-5 [K02729; EC 3.4.25.1]
PSMA6 (105303190): proteasome subunit alpha type-6 [K02730; EC 3.4.25.1]
PSMA8 (105292262): proteasome subunit alpha type-7-like isoform X2 [K02731; EC 3.4.25.1]
105307466: proteasome subunit alpha type-7 [K02731; EC 3.4.25.1]
PSMB1 (105303717): proteasome subunit beta type-1 [K02732; EC 3.4.25.1]
PSMB2 (105290624): proteasome subunit beta type-2 [K02734; EC 3.4.25.1]
PSMB3 (105308386): proteasome subunit beta type-3 [K02735; EC 3.4.25.1]
PSMB4 (105303843): proteasome subunit beta type-4 [K02736; EC 3.4.25.1]
PSMB5 (105300529): proteasome subunit beta type-5 [K02737; EC 3.4.25.1]
PSMB6 (105291754): proteasome subunit beta type-6 [K02738; EC 3.4.25.1]
PSMB7 (105294870): proteasome subunit beta type-7 [K02739; EC 3.4.25.1]
105291229: ubiquitin-large subunit ribosomal protein L40e [K02927]
UBA52 (105296589): ubiquitin-60S ribosomal protein L40 [K02927]
105305337: ubiquitin-large subunit ribosomal protein L40e [K02927]
RPS27A (105294656): ubiquitin-40S ribosomal protein S27a [K02977]
PSMD2 (105307005): 26S proteasome non-ATPase regulatory subunit 2 [K03028]
PSMD4 (105303837): 26S proteasome non-ATPase regulatory subunit 4 isoform X1 [K03029]
PSMD14 (105291055): 26S proteasome non-ATPase regulatory subunit 14 [K03030]
PSMD8 (105300193): 26S proteasome non-ATPase regulatory subunit 8 isoform X2 [K03031]
PSMD1 (105306136): 26S proteasome non-ATPase regulatory subunit 1 [K03032]
PSMD3 (105307510): 26S proteasome non-ATPase regulatory subunit 3 [K03033]
PSMD12 (105297704): 26S proteasome non-ATPase regulatory subunit 12 isoform X1 [K03035]
PSMD11 (105291960): 26S proteasome non-ATPase regulatory subunit 11 [K03036]
PSMD6 (105290990): 26S proteasome non-ATPase regulatory subunit 6 isoform X1 [K03037]
PSMD7 (105307210): 26S proteasome non-ATPase regulatory subunit 7 [K03038]
PSMD13 (105309810): 26S proteasome non-ATPase regulatory subunit 13 [K03039]
PSMC2 (105295499): 26S proteasome regulatory subunit 7 [K03061]
PSMC1 (105290124): 26S proteasome regulatory subunit 4 [K03062]
PSMC4 (105300217): 26S proteasome regulatory subunit 6B [K03063]
PSMC6 (105309288): 26S proteasome regulatory subunit 10B [K03064]
PSMC3 (105290037): 26S proteasome regulatory subunit 6A [K03065]
PSMC5 (105297724): 26S proteasome regulatory subunit 8 isoform X1 [K03066]
UBA1 (105305451): ubiquitin-like modifier-activating enzyme 1 [K03178; EC 6.2.1.45]
EIF2S1 (105308244): eukaryotic translation initiation factor 2 subunit 1 [K03237]
105295320: thioredoxin isoform X3 [K03671]
TXN2 (105311349): thioredoxin, mitochondrial [K03671]
NDUFS1 (105298415): NADH-ubiquinone oxidoreductase 75 kDa subunit, mitochondrial [K03934; EC 7.1.1.2]
NDUFS2 (105303396): NADH dehydrogenase [ubiquinone] iron-sulfur protein 2, mitochondrial [K03935; EC 7.1.1.2]
NDUFS3 (105290042): NADH dehydrogenase [ubiquinone] iron-sulfur protein 3, mitochondrial isoform X1 [K03936; EC 7.1.1.2]
NDUFS4 (105305799): NADH dehydrogenase [ubiquinone] iron-sulfur protein 4, mitochondrial isoform X2 [K03937]
NDUFS5 (105306380): NADH dehydrogenase [ubiquinone] iron-sulfur protein 5 [K03938]
NDUFS6 (105301308): NADH dehydrogenase [ubiquinone] iron-sulfur protein 6, mitochondrial [K03939]
111734519: NADH dehydrogenase (ubiquinone) Fe-S protein 6 [K03939]
NDUFS7 (105302238): NADH dehydrogenase [ubiquinone] iron-sulfur protein 7, mitochondrial isoform X2 [K03940; EC 7.1.1.2]
NDUFS8 (105306564): NADH dehydrogenase [ubiquinone] iron-sulfur protein 8, mitochondrial isoform X1 [K03941; EC 7.1.1.2]
NDUFV1 (105306559): NADH dehydrogenase [ubiquinone] flavoprotein 1, mitochondrial isoform X1 [K03942; EC 7.1.1.2]
NDUFV2 (105296192): NADH dehydrogenase [ubiquinone] flavoprotein 2, mitochondrial [K03943; EC 7.1.1.2]
NDUFV3 (105305394): NADH dehydrogenase [ubiquinone] flavoprotein 3, mitochondrial [K03944]
111742157: NADH dehydrogenase (ubiquinone) flavoprotein 3 [K03944]
NDUFA1 (105305558): NADH dehydrogenase [ubiquinone] 1 alpha subcomplex subunit 1 [K03945]
NDUFA2 (105306976): NADH dehydrogenase [ubiquinone] 1 alpha subcomplex subunit 2 [K03946]
NDUFA3 (105309466): NADH dehydrogenase [ubiquinone] 1 alpha subcomplex subunit 3 [K03947]
COXFA4 (105294061): cytochrome c oxidase subunit NDUFA4 [K03948]
COXFA4L2 (105302549): NADH dehydrogenase [ubiquinone] 1 alpha subcomplex subunit 4-like 2 isoform X2 [K03948]
NDUFA5 (105290165): NADH dehydrogenase [ubiquinone] 1 alpha subcomplex subunit 5 isoform X2 [K03949]
NDUFA6 (105298025): NADH dehydrogenase [ubiquinone] 1 alpha subcomplex subunit 6 [K03950]
NDUFA7 (105307710): NADH dehydrogenase [ubiquinone] 1 alpha subcomplex subunit 7 [K03951]
NDUFA8 (105292672): NADH dehydrogenase [ubiquinone] 1 alpha subcomplex subunit 8 [K03952]
NDUFA9 (105293278): NADH dehydrogenase [ubiquinone] 1 alpha subcomplex subunit 9, mitochondrial [K03953]
NDUFA10 (105305214): NADH dehydrogenase [ubiquinone] 1 alpha subcomplex subunit 10, mitochondrial [K03954]
105311066: NADH dehydrogenase (ubiquinone) 1 alpha subcomplex subunit 10 [K03954]
NDUFAB1 (105301667): acyl carrier protein, mitochondrial [K03955]
NDUFA11 (105301070): NADH dehydrogenase [ubiquinone] 1 alpha subcomplex subunit 11 [K03956]
NDUFB1 (105300789): NADH dehydrogenase [ubiquinone] 1 beta subcomplex subunit 1 isoform X2 [K03957]
NDUFB2 (105291606): NADH dehydrogenase [ubiquinone] 1 beta subcomplex subunit 2, mitochondrial [K03958]
NDUFB3 (105298131): NADH dehydrogenase [ubiquinone] 1 beta subcomplex subunit 3 isoform X1 [K03959]
NDUFB4 (105300868): NADH dehydrogenase [ubiquinone] 1 beta subcomplex subunit 4 [K03960]
NDUFB5 (105307507): NADH dehydrogenase [ubiquinone] 1 beta subcomplex subunit 5, mitochondrial [K03961]
NDUFB6 (105306407): NADH dehydrogenase [ubiquinone] 1 beta subcomplex subunit 6 isoform X1 [K03962]
NDUFB7 (105308512): NADH dehydrogenase [ubiquinone] 1 beta subcomplex subunit 7 [K03963]
NDUFB8 (105304627): NADH dehydrogenase [ubiquinone] 1 beta subcomplex subunit 8, mitochondrial [K03964]
NDUFB9 (105292546): NADH dehydrogenase [ubiquinone] 1 beta subcomplex subunit 9 isoform X1 [K03965]
NDUFB10 (105303324): NADH dehydrogenase [ubiquinone] 1 beta subcomplex subunit 10 isoform X1 [K03966]
105297603: NADH dehydrogenase (ubiquinone) 1 subunit C2 [K03968]
DRD1 (105307882): D(1A) dopamine receptor [K04144]
DRD2 (105295663): D(2) dopamine receptor [K04145]
GPR37 (105290170): prosaposin receptor GPR37 [K04243]
ADORA2A (105289354): adenosine receptor A2a isoform X1 [K04266]
PRKACB (105289063): cAMP-dependent protein kinase catalytic subunit beta isoform X1 [K04345; EC 2.7.11.11]
PRKACA (105308501): cAMP-dependent protein kinase catalytic subunit alpha [K04345; EC 2.7.11.11]
ATF4 (105298070): cyclic AMP-dependent transcription factor ATF-4 [K04374]
MAPT (105303449): microtubule-associated protein tau isoform X1 [K04380]
CASP9 (105294412): caspase-9 [K04399; EC 3.4.22.62]
MAP3K5 (105289473): mitogen-activated protein kinase kinase kinase 5 [K04426; EC 2.7.11.25]
MAPK8 (105288933): mitogen-activated protein kinase 8 isoform X1 [K04440; EC 2.7.11.24]
MAPK10 (105289628): mitogen-activated protein kinase 10 [K04440; EC 2.7.11.24]
MAPK9 (105299978): mitogen-activated protein kinase 9 isoform X1 [K04440; EC 2.7.11.24]
TP53 (105291226): cellular tumor antigen p53 isoform X1 [K04451]
DDIT3 (105307377): DNA damage-inducible transcript 3 protein isoform X1 [K04452]
CAMK2G (105288866): calcium/calmodulin-dependent protein kinase type II subunit gamma isoform X2 [K04515; EC 2.7.11.17]
CAMK2A (105299441): calcium/calmodulin-dependent protein kinase type II subunit alpha [K04515; EC 2.7.11.17]
CAMK2D (105302767): calcium/calmodulin-dependent protein kinase type II subunit delta [K04515; EC 2.7.11.17]
CAMK2B (105308762): calcium/calmodulin-dependent protein kinase type II subunit beta [K04515; EC 2.7.11.17]
SNCA (105289553): alpha-synuclein [K04528]
UBE2L3 (105289318): ubiquitin-conjugating enzyme E2 L3 isoform X1 [K04552; EC 2.3.2.23]
UBE2L6 (105304748): ubiquitin/ISG15-conjugating enzyme E2 L6 isoform X2 [K04553; EC 2.3.2.23]
UBE2J2 (105303569): ubiquitin-conjugating enzyme E2 J2 isoform X2 [K04554; EC 2.3.2.23]
UBE2G2 (105303030): ubiquitin-conjugating enzyme E2 G2 [K04555; EC 2.3.2.23]
105310140: uncharacterized protein LOC105310140 isoform X1 [K04555; EC 2.3.2.23]
PRKN (105301214): E3 ubiquitin-protein ligase parkin [K04556; EC 2.3.2.31]
SEPTIN5 (105296849): septin-5 isoform X1 [K04557]
SNCAIP (105290870): synphilin-1 isoform X1 [K04558]
105292457: superoxide dismutase [Cu-Zn]-like [K04565; EC 1.15.1.1]
SOD1 (105301261): superoxide dismutase [Cu-Zn] [K04565; EC 1.15.1.1]
105305094: superoxide dismutase [Cu-Zn]-like [K04565; EC 1.15.1.1]
111745811: superoxide dismutase [Cu-Zn]-like [K04565; EC 1.15.1.1]
BCL2L1 (105305503): bcl-2-like protein 1 isoform X1 [K04570]
GNAI2 (105295155): guanine nucleotide-binding protein G(i) subunit alpha-2 [K04630]
GNAI1 (105295517): guanine nucleotide-binding protein G(i) subunit alpha-1 [K04630]
GNAI3 (105297202): guanine nucleotide-binding protein G(k) subunit alpha [K04630]
105296083: neuroendocrine secretory protein 55-like [K04632]
GNAL (105306348): guanine nucleotide-binding protein G(olf) subunit alpha isoform X1 [K04633]
ITPR1 (105295171): inositol 1,4,5-trisphosphate receptor type 1 [K04958]
ITPR2 (105294112): inositol 1,4,5-trisphosphate receptor type 2 [K04959]
ITPR3 (105301042): inositol 1,4,5-trisphosphate receptor type 3 [K04960]
RYR3 (105288773): ryanodine receptor 3 [K04963]
SLC6A3 (105301307): LOW QUALITY PROTEIN: sodium-dependent dopamine transporter [K05036]
UCHL1 (105293880): ubiquitin carboxyl-terminal hydrolase isozyme L1 isoform X1 [K05611; EC 3.4.19.12]
NFE2L2 (105290033): nuclear factor erythroid 2-related factor 2 isoform X1 [K05638]
PARK7 (105297663): protein/nucleic acid deglycase DJ-1 [K05687; EC 3.5.1.124]
PINK1 (105290422): serine/threonine-protein kinase PINK1, mitochondrial isoform X1 [K05688; EC 2.7.11.1]
VDAC1 (105293648): voltage-dependent anion-selective channel protein 1 [K05862]
SLC25A31 (105293469): ADP/ATP translocase 4 [K05863]
SLC25A4 (105294703): ADP/ATP translocase 1 [K05863]
105295516: ADP/ATP translocase 3-like [K05863]
SLC25A5 (105305546): ADP/ATP translocase 2 [K05863]
105308002: ADP/ATP translocase 3 [K05863]
MFN2 (105294358): mitofusin-2 [K06030; EC 3.6.5.-]
ADRM1 (105301411): proteasomal ubiquitin receptor ADRM1 isoform X1 [K06691]
PSMD9 (105289192): 26S proteasome non-ATPase regulatory subunit 9 [K06693]
105291036: tubulin alpha-4A chain [K07374]
105291037: tubulin alpha-1B chain-like [K07374]
TUBA8 (105297234): tubulin alpha-8 chain [K07374]
TUBA1B (105297536): tubulin alpha-1B chain isoform X1 [K07374]
105297537: tubulin alpha-1B chain-like [K07374]
105297584: tubulin alpha-1C chain-like [K07374]
TUBB1 (105296085): tubulin beta-1 chain [K07375]
105296776: tubulin beta-2A chain [K07375]
TUBB4B (105298557): tubulin beta-4B chain [K07375]
TUBB4A (105301083): tubulin beta-4A chain [K07375]
TUBB3 (105304852): tubulin beta-3 chain [K07375]
TUBB6 (105306353): tubulin beta-6 chain [K07375]
TUBB (105308138): tubulin beta chain [K07375]
105310590: LOW QUALITY PROTEIN: tubulin beta-1 chain-like [K07375]
ADCY5 (105288850): adenylate cyclase type 5 [K08045; EC 4.6.1.1]
SLC18A2 (105291491): synaptic vesicular amine transporter [K08155]
SLC18A1 (105296664): chromaffin granule amine transporter [K08155]
HTRA2 (105290726): serine protease HTRA2, mitochondrial [K08669; EC 3.4.21.108]
105293163: cytochrome c [K08738]
UBB (105291298): polyubiquitin-B [K08770]
LRRK2 (105294106): leucine-rich repeat serine/threonine-protein kinase 2 [K08844; EC 2.7.11.1]
ERN1 (105297760): LOW QUALITY PROTEIN: serine/threonine-protein kinase/endoribonuclease IRE1 [K08852; EC 2.7.11.1, 3.1.26.-]
EIF2AK3 (105302307): eukaryotic translation initiation factor 2-alpha kinase 3 isoform X1 [K08860; EC 2.7.11.1]
XBP1 (105300938): LOW QUALITY PROTEIN: X-box-binding protein 1 [K09027]
ATF6 (105303424): cyclic AMP-dependent transcription factor ATF-6 alpha isoform X1 [K09054]
TRAP1 (105303101): heat shock protein 75 kDa, mitochondrial [K09488]
HSPA5 (105294857): 78 kDa glucose-regulated protein [K09490; EC 5.6.1.10]
PPIF (105288974): peptidyl-prolyl cis-trans isomerase F, mitochondrial [K09565; EC 5.2.1.8]
KIF5C (105291670): kinesin heavy chain isoform X1 [K10396; EC 5.6.1.3]
KIF5B (105298309): kinesin-1 heavy chain isoform X1 [K10396; EC 5.6.1.3]
KLC4 (105288463): kinesin light chain 4 isoform X1 [K10407]
KLC3 (105297346): kinesin light chain 3 [K10407]
KLC2 (105297932): kinesin light chain 2 isoform X1 [K10407]
KLC1 (105304445): kinesin light chain 1 [K10407]
KEAP1 (105305601): kelch-like ECH-associated protein 1 [K10456]
UBE2G1 (105291987): ubiquitin-conjugating enzyme E2 G1 isoform X1 [K10575; EC 2.3.2.23]
UBE2J1 (105296977): ubiquitin-conjugating enzyme E2 J1 [K10578; EC 2.3.2.23]
UBA7 (105295165): ubiquitin-like modifier-activating enzyme 7 isoform X1 [K10698; EC 6.2.1.45]
SEM1 (105294208): 26S proteasome complex subunit SEM1 [K10881]
NDUFB11 (105305449): NADH dehydrogenase [ubiquinone] 1 beta subcomplex subunit 11, mitochondrial [K11351]
NDUFA12 (105295986): NADH dehydrogenase [ubiquinone] 1 alpha subcomplex subunit 12 [K11352]
NDUFA13 (105296558): NADH dehydrogenase [ubiquinone] 1 alpha subcomplex subunit 13 isoform X2 [K11353]
SLC39A1 (105296391): zinc transporter ZIP1 isoform X1 [K14709]
SLC39A3 (105300427): zinc transporter ZIP3 [K14709]
105302750: zinc transporter ZIP2-like isoform X1 [K14709]
SLC39A2 (105307294): zinc transporter ZIP2 [K14709]
SLC39A4 (105301959): zinc transporter ZIP4 [K14710]
SLC39A5 (105302581): zinc transporter ZIP5 isoform X2 [K14711]
SLC39A6 (105292995): zinc transporter ZIP6 [K14712]
SLC39A7 (105300977): zinc transporter SLC39A7 isoform X2 [K14713]
SLC39A8 (105293030): zinc transporter ZIP8 [K14714]
SLC39A9 (105308001): zinc transporter ZIP9 isoform X2 [K14715]
105291791: zinc transporter ZIP10-like [K14716]
SLC39A11 (105293409): zinc transporter ZIP11 isoform X1 [K14717]
SLC39A12 (105294915): zinc transporter ZIP12 isoform X1 [K14718]
SLC39A13 (105290036): zinc transporter ZIP13 isoform X3 [K14719]
SLC39A14 (105296534): zinc transporter ZIP14 [K14720]
VDAC2 (105288878): voltage-dependent anion-selective channel protein 2 [K15040]
VDAC3 (105300538): voltage-dependent anion-selective channel protein 3 isoform X1 [K15041]
MCU (105288836): calcium uniporter protein, mitochondrial [K20858]
DUSP1 (105299303): dual specificity protein phosphatase 1 [K21278; EC 3.1.3.16, 3.1.3.48]
MFN1 (105307529): mitofusin-1 [K21356; EC 3.6.5.-]
SLC11A2 (105297565): natural resistance-associated macrophage protein 2 isoform X1 [K21398]
